Polypeptide chain elongation in Aeromicrobium endophyticum

Class: Protein biosynthesis. Proteins placed by automatic annotation (unreviewed entries).

Other members. Genes: efp (DX116_12580, A0A371P241)
